Organism: Takifugu bimaculatus. Proteins placed by automatic annotation (unreviewed entries).

Sub-pathway: L-alanine and anthranilate from L-kynurenine
Step 1 of 1: kynureninase (EC 3.7.1.3). Genes: KYNU (fugu_002199, A0A4Z2BNZ6)
  L-kynurenine + H2O = anthranilate + L-alanine + H(+) [RHEA:16813]
  3-hydroxy-L-kynurenine + H2O = 3-hydroxyanthranilate + L-alanine + H(+) [RHEA:25143]

Sub-pathway: kynurenate from L-kynurenine
Step 1 of 2: kynurenine--oxoglutarate transaminase (EC 2.6.1.7); cysteine-S-conjugate beta-lyase (EC 4.4.1.13); kynurenine--glyoxylate transaminase (EC 2.6.1.63). Genes: fugu_005932 (A0A4Z2B5Q7)
  L-kynurenine + 2-oxoglutarate = kynurenate + L-glutamate + H2O [RHEA:65560]
  an S-substituted L-cysteine + H2O = a thiol + pyruvate + NH4(+) [RHEA:18121]
  L-kynurenine + glyoxylate = kynurenate + glycine + H2O [RHEA:65896]
  3-hydroxy-L-kynurenine + glyoxylate = xanthurenate + glycine + H2O [RHEA:65900]

Pathway: L-kynurenine degradation (amino-acid degradation) in Takifugu bimaculatus.
